Siroheme biosynthesis in Stemphylium lycopersici

Class: Porphyrin-containing compound metabolism. Proteins placed by automatic annotation (unreviewed entries).

Sub-pathway: sirohydrochlorin from precorrin-2
Step 1 of 1: precorrin-2 dehydrogenase (EC 1.3.1.76). Genes: DDE83_004431 (A0A364N4N5)
  precorrin-2 + NAD(+) = sirohydrochlorin + NADH + 2 H(+) [RHEA:15613]
